One subsystem of Gut microbiome atlas model msp_1389, a genome-scale metabolic model of unclassified Anaeroplasmataceae (metagenomic species pangenome msp_1389): 4 reactions.
The model file names no subsystems; reactions are grouped by the subsystem or pathway that their identifiers have in BiGG, VMH, KEGG or MetaCyc, so a group may be only a fragment of its pathway.

1. Pyruvate:carbon-dioxide ligase (ADP-forming), EC 6.4.1.1
   ATP + Pyruvate + H2CO3 ⇌ ADP + Phosphate + Oxaloacetate + H+  (cytosol)

2. Isocitrate:NAD+ oxidoreductase (decarboxylating), EC 1.1.1.41, 1.1.1.286
   NAD + Isocitrate → NADH + CO2 + 2-Oxoglutarate  (cytosol)

3. (S)-Malate hydro-lyase, EC 4.2.1.2
   L-Malate ⇌ H2O + Fumarate  (cytosol)

4. Succinate:ubiquinone oxidoreductase, EC 1.3.5.1
   Succinate + Q ⇌ Fumarate + QH2  (cytosol)

Subsystem: Citrate cycle (TCA cycle)